One subsystem of KBase model GCF_001269425.1, a genome-scale metabolic model of Candidatus Palibaumannia cicadellinicola: 3 reactions.
The model file names no subsystems; reactions are grouped by the subsystem or pathway that their identifiers have in BiGG, VMH, KEGG or MetaCyc, so a group may be only a fragment of its pathway.

- NADPH + NH3 + H+ + 2-Amino-4-oxopentanoate => H2O + NADP + 2,4-Diaminopentanoate in the cytosol. D-threo-2,4-diaminopentanoate:NADP+ oxidoreductase(deaminating) (EC 1.4.1.12), no gene assigned. KEGG R04201.
- 2,4-Diaminopentanoate => D-Ornithine in the cytosol. D-Ornithine 4,5-aminomutase (EC 5.4.3.5), no gene assigned. KEGG R02461.
- D-Ornithine => Ornithine in the cytosol. ornithine racemase (EC 5.1.1.10, 5.1.1.12, 5.1.1.9), no gene assigned. KEGG R00672.

Subsystem: D-Arginine and D-ornithine metabolism